Phospholipid metabolism in Parvibium lacunae

Class: Lipid metabolism. Proteins placed by automatic annotation (unreviewed entries).

Member: acyl phosphate:glycerol-3-phosphate acyltransferase (EC 2.3.1.275). Genes: plsY (DU000_12345, A0A368KYJ8)
  an acyl phosphate + sn-glycerol 3-phosphate = a 1-acyl-sn-glycero-3-phosphate + phosphate [RHEA:34075]
Member: phosphate acyltransferase (EC 2.3.1.274). Genes: plsX (DU000_05280, A0A368L512)
  a fatty acyl-[ACP] + phosphate = an acyl phosphate + holo-[ACP] [RHEA:42292]
